CRISPR-Cas system in Intrasporangium calvum DSM 43043

Genome GCF_000184685.1 (Actinomycetota); 1 of 46 orthologous groups present.

- Csa3, CRISPR-associated protein Csa3, CARF domain (COG3415): INTCA_RS00190 (WP_244859855.1, 623 aa), INTCA_RS13360 (WP_013493460.1, 404 aa), INTCA_RS15025 (WP_244859834.1, 614 aa)
Not found in this genome: Cas3 (COG1203), Csm5 (COG1332), Cmr4 (COG1336), Csm3 (COG1337), Cas2 (COG1343), Cas10 (COG1353), Cmr1 (COG1367), Csm2 (COG1421), Cas4 (COG1468), Csx1 (COG1517), Cas1 (COG1518), Csm4 (COG1567), Cas6 (COG1583), Cmr6 (COG1604), Cas5 (COG1688), Cmr3 (COG1769), Cas7 (COG1857), Cas3 (COG2254), Cmr5 (COG3337), Cas9 (COG3513), Cas7 (COG3649), Csm6 (COG4006), Cas4 (COG4343), Cas6a (COG5551), Cas10d (COG5930), Cas12a (COG5931), Cas3f (COG5932), Cas5f (COG5933), Cas6e (COG5934), Cas6f (COG5935), Cas7f (COG5936), Cas8a4 (COG5937), Cas8b1 (COG5938), Cas8b2 (COG5939), Cas8b3 (COG5940), Cas8c (COG5941), Cas8e (COG5942), Cas8f (COG5943), Cas8g1 (COG5944), Csb1gr7 (COG5945), Csb5gr5 (COG5946), Csc1gr5 (COG5947), Csc2gr7 (COG5948), Cse2gr11 (COG5949), Csx10gr5 (COG5950)
